Organism: Nocardia uniformis. Proteins placed by automatic annotation (unreviewed entries).

Member: glycerol-3-phosphate dehydrogenase [NAD(P)(+)] (EC 1.1.1.94); glycerol-3-phosphate dehydrogenase (NAD(+)) (EC 1.1.1.8). Genes: gpsA (HLB23_22655, A0A849C4R5)
  sn-glycerol 3-phosphate + NAD(+) = dihydroxyacetone phosphate + NADH + H(+) [RHEA:11092]
  sn-glycerol 3-phosphate + NADP(+) = dihydroxyacetone phosphate + NADPH + H(+) [RHEA:11096]

Pathway: glycerophospholipid metabolism (membrane lipid metabolism) in Nocardia uniformis.
